Organism: Streptomyces jumonjinensis. Proteins placed by automatic annotation (unreviewed entries).

Member: pyridoxal 5'-phosphate synthase (glutamine hydrolyzing) (EC 4.3.3.6). Genes: pdxS (FF041_01605, A0A646K9R2)
  aldehydo-D-ribose 5-phosphate + D-glyceraldehyde 3-phosphate + L-glutamine = pyridoxal 5'-phosphate + L-glutamate + phosphate + 3 H2O + H(+) [RHEA:31507]
Member: pyridoxal 5'-phosphate synthase (glutamine hydrolyzing) (EC 4.3.3.6); glutaminase (EC 3.5.1.2). Genes: pdxT (FF041_01600, A0A646K9S0)
  aldehydo-D-ribose 5-phosphate + D-glyceraldehyde 3-phosphate + L-glutamine = pyridoxal 5'-phosphate + L-glutamate + phosphate + 3 H2O + H(+) [RHEA:31507]
  L-glutamine + H2O = L-glutamate + NH4(+) [RHEA:15889]

Pathway: pyridoxal 5'-phosphate biosynthesis (cofactor biosynthesis) in Streptomyces jumonjinensis.
